MapMan bin: Clade-specific metabolism > Brassicaceae > glucosinolate biosynthesis > methylthioalkylmalate isomerase heterodimer
Species: Vaccinium macrocarpon
Database: MapMan bin assignment (PLAZA 5.0)
Identifier: 30.1.1.3
Parent bin: Clade-specific metabolism > Brassicaceae > glucosinolate biosynthesis
Child terms with annotated genes: Clade-specific metabolism > Brassicaceae > glucosinolate biosynthesis > methylthioalkylmalate isomerase heterodimer > large subunit (2)

Clade-specific metabolism > Brassicaceae > glucosinolate biosynthesis > methylthioalkylmalate isomerase heterodimer > large subunit (2):
- vmacro08559
- vmacro08560
